13616 (GEMsforTrophicLevels): Aminoacyl-tRNA biosynthesis
Organism: Monodelphis domestica
20 reactions and 22 genes.

reaction | equation | compartment | EC | gene rule | PMID
HMR_5130 | ATP + tRNA(tyr) + tyrosine => AMP + L-tyrosyl-tRNA(tyr) + PPi | cytosol | 6.1.1.1 | YARS1 | -
HMR_5131 | alanine + ATP + tRNA(ala) => AMP + L-alanyl-tRNA(ala) + PPi | cytosol | 6.1.1.7 | AARS1 | -
HMR_5132 | arginine + ATP + tRNA(arg) => AMP + L-arginyl-tRNA(arg) + PPi | cytosol | 6.1.1.19 | LOC100030898 or LOC100026083 | -
HMR_5133 | asparagine + ATP + tRNA(asn) => AMP + L-asparaginyl-tRNA(asn) + PPi | cytosol | 6.1.1.22 | NARS1 | -
HMR_5134 | aspartate + ATP + tRNA(asp) => AMP + L-aspartyl-tRNA(asp) + PPi | cytosol | 6.1.1.12 | DARS1 | -
HMR_5135 | ATP + cysteine + tRNA(cys) => AMP + L-cysteinyl-tRNA(cys) + PPi | cytosol | 6.1.1.16 | CARS1 | -
HMR_5136 | ATP + glutamine + tRNA(gln) => AMP + L-glutaminyl-tRNA(gln) + PPi | cytosol | 6.1.1.18 | QARS1 | -
HMR_5137 | ATP + glutamate + tRNA(glu) => AMP + L-glutamyl-tRNA(glu) + PPi | cytosol | 6.1.1.17 | EPRS1 | -
HMR_5138 | ATP + glycine + tRNA(gly) => AMP + glycyl-tRNA(gly) + PPi | cytosol | 6.1.1.14 | ENSMODG00000021163 | -
HMR_5139 | ATP + histidine + tRNA(his) => AMP + L-histidyl-tRNA(his) + PPi | cytosol | 6.1.1.21 | HARS1 | -
HMR_5140 | ATP + isoleucine + tRNA(ile) => AMP + L-isoleucyl-tRNA(ile) + PPi | cytosol | 6.1.1.5 | IARS1 | -
HMR_5141 | ATP + leucine + tRNA(leu) => AMP + L-leucyl-tRNA(leu) + PPi | cytosol | 6.1.1.4 | LARS1 | -
HMR_5142 | ATP + lysine + tRNA(lys) => AMP + L-lysyl-tRNA(lys) + PPi | cytosol | 6.1.1.6 | LOC100029118 or ENSMODG00000002238 | -
HMR_5144 | 10-formyl-THF + L-methionyl-tRNA(met) => N-formylmethionyl-tRNA + THF | cytosol | 2.1.2.9 | MTFMT | -
HMR_5145 | ATP + phenylalanine + tRNA(phe) => AMP + L-phenylalanyl-tRNA(phe) + PPi | cytosol | 6.1.1.20 | FARSA and FARSB | -
HMR_5146 | ATP + proline + tRNA(pro) => AMP + L-prolyl-tRNA(pro) + PPi | cytosol | 6.1.1.15 | EPRS1 | -
HMR_5147 | ATP + serine + tRNA(ser) => AMP + L-seryl-tRNA(ser) + PPi | cytosol | 6.1.1.11 | SARS1 | -
HMR_5148 | ATP + threonine + tRNA(thr) => AMP + L-threonyl-tRNA(thr) + PPi | cytosol | 6.1.1.3 | TARS1 | -
HMR_5149 | ATP + tRNA(trp) + tryptophan => AMP + L-tryptophanyl-tRNA(trp) + PPi | cytosol | 6.1.1.2 | WARS1 | -
HMR_5150 | ATP + tRNA(val) + valine => AMP + L-valyl-tRNA(val) + PPi | cytosol | 6.1.1.9 | VARS1 | -

Genes: YARS1, AARS1, LOC100030898, LOC100026083, NARS1, DARS1, CARS1, QARS1, EPRS1, ENSMODG00000021163, HARS1, IARS1, LARS1, LOC100029118, ENSMODG00000002238, MTFMT, FARSA, FARSB, SARS1, TARS1, WARS1, VARS1